Glycerophospholipid metabolism in Halomonas huangheensis BJGMM B45 (part 2 of 2)
Subsystem of EMBL GEMs Halomonas huangheensis BJGMM B45, a genome-scale metabolic model of Halomonas huangheensis BJGMM B45. It holds 183 reactions and 27 genes.
The model file names no subsystems; reactions are grouped by the subsystem or pathway that their identifiers have in BiGG, VMH, KEGG or MetaCyc, so a group may be only a fragment of its pathway.

97. Glycerol-3-phosphate acyltransferase (C18:1) (G3PAT181), EC 2.3.1.15
   Glycerol 3-phosphate + Cis-octadec-11-enoyl-[acyl-carrier protein] (n-C18:1) → 1-octadec-11-enoyl-sn-glycerol 3-phosphate + Acyl carrier protein  (cytosol)
   Genes: WP_021820019.1

98. Glycerol-3-phosphate dehydrogenase (NAD) (G3PD1), EC 1.1.1.94
   Glycerol 3-phosphate + Nicotinamide adenine dinucleotide ⇌ Dihydroxyacetone phosphate + H+ + Nicotinamide adenine dinucleotide - reduced  (cytosol)
   Genes: WP_021821017.1

99. Glycerol 3 phosphate dehydrogenase  menaquinone 7 (G3PD4)
   Glycerol 3-phosphate + Menaquinone 7 → Dihydroxyacetone phosphate + Menaquinol 7  (cytosol)
   Genes: WP_021821017.1

100. Glycerophosphodiester phosphodiesterase (Glycerophosphoserine) (GPDDA3), EC 3.1.4.46
   Glycerophosphoserine + H2O → Glycerol 3-phosphate + H+ + L-Serine  (cytosol)
   Genes: WP_021817329.1 or WP_021818987.1

101. Glycerophosphodiester phosphodiesterase (Glycerophosphoinositol) (GPDDA5pp), EC 3.1.4.44
   Sn-Glycero-3-phospho-1-inositol + H2O → Glycerol 3-phosphate + H+ + Myo-Inositol  (periplasm)

102. Lysophospholipase L2 (2-acylglycerophosphoethanolamine, n-C16:0) (LPLIPAL2E160), EC 3.1.1.5
   2-Acyl-sn-glycero-3-phosphoethanolamine (n-C16:0) + H2O → Sn-Glycero-3-phosphoethanolamine + H+ + Hexadecanoate (n-C16:0)  (cytosol)
   Genes: WP_021819190.1

103. Glycerophosphodiester phosphodiesterase (Glycerophosphoethanolamine) (GPDDA2), EC 3.1.4.46
   Sn-Glycero-3-phosphoethanolamine + H2O → Ethanolamine + Glycerol 3-phosphate + H+  (cytosol)
   Genes: WP_021817329.1 or WP_021818987.1 or WP_031208540.1

104. Lysophospholipase L2 (2-acylglycerophosphoethanolamine, n-C18:0) (LPLIPAL2E180), EC 3.1.1.5
   2-Acyl-sn-glycero-3-phosphoethanolamine (n-C18:0) + H2O → Sn-Glycero-3-phosphoethanolamine + H+ + Octadecanoate (n-C18:0)  (cytosol)
   Genes: WP_021819190.1

105. Lysophospholipase L2 (2-acylglycerophosphoglycerol, n-C14:1) (LPLIPAL2G141)
   2-Acyl-sn-glycero-3-phosphoglycerol (n-C14:1) + H2O → Glycerophosphoglycerol + H+ + Tetradecenoate (n-C14:1)  (cytosol)

106. Glycerophosphodiester phosphodiesterase (Glycerophosphoglycerol) (GPDDA4), EC 3.1.4.46
   Glycerophosphoglycerol + H2O → Glycerol + Glycerol 3-phosphate + H+  (cytosol)
   Genes: WP_021817329.1 or WP_021818987.1

107. Phosphatidylglycerol phosphate phosphatase (periplasm, n-C14:0) (PGPP120pp), EC 3.1.3.27
   H2O + Phosphatidylglycerophosphate (didodecanoyl, n-C12:0) → Phosphatidylglycerol (didodecanoyl, n-C12:0) + Phosphate  (periplasm)
   Genes: WP_021817907.1 or WP_021820203.1

108. Cardiolipin synthase (periplasmic, n-C12:0) (CLPNS120pp)
   2 Phosphatidylglycerol (didodecanoyl, n-C12:0) ⇌ Cardiolipin (tetradodecanoyl, n-C12:0) + Glycerol  (periplasm)
   Genes: WP_021817468.1 or WP_031207640.1 or WP_081694698.1

109. Cardiolipin hydrolase (periplasm, n-C12:0) (CLPNH120pp)
   Cardiolipin (tetradodecanoyl, n-C12:0) + H2O → H+ + 1,2-didodecanoyl-sn-glycerol 3-phosphate + Phosphatidylglycerol (didodecanoyl, n-C12:0)  (periplasm)

110. Phospholipase A2 (phosphatidate, n-C12:0) (periplasm) (PLIPA2A120pp), EC 3.1.1.4
   H2O + 1,2-didodecanoyl-sn-glycerol 3-phosphate → 1-dodecanoyl-sn-glycerol 3-phosphate + Dodecanoate (n-C12:0) + H+  (periplasm)
   Genes: WP_021820628.1

111. Lysophospholipase L1 (2-acylglycerophosphotidate, n-C12:0) (periplasm) (LPLIPAL1A120pp), EC 3.1.1.5
   1-dodecanoyl-sn-glycerol 3-phosphate + H2O → Dodecanoate (n-C12:0) + Glycerol 3-phosphate + H+  (periplasm)
   Genes: WP_021820186.1

112. Phospholipase A1 (phosphatidylglycerol, n-C12:0) (periplasm) (PLIPA1G120pp)
   H2O + Phosphatidylglycerol (didodecanoyl, n-C12:0) → 2-Acyl-sn-glycero-3-phosphoglycerol (n-C12:0) + Dodecanoate (n-C12:0) + H+  (periplasm)
   Genes: WP_021820628.1

113. Phospholipase A2 (phosphatidylglycerol, n-C12:0) (periplasm) (PLIPA2G120pp)
   H2O + Phosphatidylglycerol (didodecanoyl, n-C12:0) → 1-Acyl-sn-glycero-3-phosphoglycerol (n-C12:0) + Dodecanoate (n-C12:0) + H+  (periplasm)
   Genes: WP_021820628.1

114. Lysophospholipase L1 (2-acylglycerophosphoglycerol, n-C12:0) (periplasm) (LPLIPAL1G120pp)
   1-Acyl-sn-glycero-3-phosphoglycerol (n-C12:0) + H2O → Dodecanoate (n-C12:0) + Glycerophosphoglycerol + H+  (periplasm)
   Genes: WP_021820186.1

115. Cardiolipin synthase (periplasmic, n-C14:0) (CLPNS140pp)
   2 Phosphatidylglycerol (ditetradecanoyl, n-C14:0) ⇌ Cardiolipin (tetratetradecanoyl, n-C14:0) + Glycerol  (periplasm)
   Genes: WP_031207640.1 or WP_081694698.1

116. Cardiolipin hydrolase (periplasm, n-C14:0) (CLPNH140pp)
   Cardiolipin (tetratetradecanoyl, n-C14:0) + H2O → H+ + 1,2-ditetradecanoyl-sn-glycerol 3-phosphate + Phosphatidylglycerol (ditetradecanoyl, n-C14:0)  (periplasm)

117. Phospholipase A2 (phosphatidate, n-C14:0) (periplasm) (PLIPA2A140pp), EC 3.1.1.4
   H2O + 1,2-ditetradecanoyl-sn-glycerol 3-phosphate → 1-tetradecanoyl-sn-glycerol 3-phosphate + H+ + Tetradecanoate (n-C14:0)  (periplasm)
   Genes: WP_021820628.1

118. Lysophospholipase L1 (2-acylglycerophosphotidate, n-C14:0) (periplasm) (LPLIPAL1A140pp), EC 3.1.1.5
   1-tetradecanoyl-sn-glycerol 3-phosphate + H2O → Glycerol 3-phosphate + H+ + Tetradecanoate (n-C14:0)  (periplasm)
   Genes: WP_021820186.1

119. Phospholipase A1 (phosphatidylglycerol, n-C14:0) (periplasm) (PLIPA1G140pp)
   H2O + Phosphatidylglycerol (ditetradecanoyl, n-C14:0) → 2-Acyl-sn-glycero-3-phosphoglycerol (n-C14:0) + H+ + Tetradecanoate (n-C14:0)  (periplasm)
   Genes: WP_021820628.1

120. Phospholipase A2 (phosphatidylglycerol, n-C14:0) (periplasm) (PLIPA2G140pp)
   H2O + Phosphatidylglycerol (ditetradecanoyl, n-C14:0) → 1-Acyl-sn-glycero-3-phosphoglycerol (n-C14:0) + H+ + Tetradecanoate (n-C14:0)  (periplasm)
   Genes: WP_021820628.1

121. Lysophospholipase L1 (2-acylglycerophosphoglycerol, n-C14:0) (periplasm) (LPLIPAL1G140pp)
   1-Acyl-sn-glycero-3-phosphoglycerol (n-C14:0) + H2O → Glycerophosphoglycerol + H+ + Tetradecanoate (n-C14:0)  (periplasm)
   Genes: WP_021820186.1

122. Cardiolipin synthase (periplasmic, n-C14:1) (CLPNS141pp)
   2 Phosphatidylglycerol (ditetradec-7-enoyl, n-C14:1) ⇌ Cardiolipin (tetratetradec-7-enoyl, n-C14:1) + Glycerol  (periplasm)
   Genes: WP_031207640.1 or WP_081694698.1

123. Cardiolipin hydrolase (periplasm, n-C14:1) (CLPNH141pp)
   Cardiolipin (tetratetradec-7-enoyl, n-C14:1) + H2O → H+ + 1,2-ditetradec-7-enoyl-sn-glycerol 3-phosphate + Phosphatidylglycerol (ditetradec-7-enoyl, n-C14:1)  (periplasm)

124. Phospholipase A2 (phosphatidate, n-C14:1) (periplasm) (PLIPA2A141pp), EC 3.1.1.4
   H2O + 1,2-ditetradec-7-enoyl-sn-glycerol 3-phosphate → 1-tetradec-7-enoyl-sn-glycerol 3-phosphate + H+ + Tetradecenoate (n-C14:1)  (periplasm)
   Genes: WP_021820628.1

125. Lysophospholipase L1 (2-acylglycerophosphotidate, n-C14:1) (periplasm) (LPLIPAL1A141pp), EC 3.1.1.5
   1-tetradec-7-enoyl-sn-glycerol 3-phosphate + H2O → Glycerol 3-phosphate + H+ + Tetradecenoate (n-C14:1)  (periplasm)
   Genes: WP_021820186.1

126. Phospholipase A1 (phosphatidylglycerol, n-C14:1) (periplasm) (PLIPA1G141pp)
   H2O + Phosphatidylglycerol (ditetradec-7-enoyl, n-C14:1) → 2-Acyl-sn-glycero-3-phosphoglycerol (n-C14:1) + H+ + Tetradecenoate (n-C14:1)  (periplasm)
   Genes: WP_021820628.1

127. Phospholipase A2 (phosphatidylglycerol, n-C14:1) (periplasm) (PLIPA2G141pp)
   H2O + Phosphatidylglycerol (ditetradec-7-enoyl, n-C14:1) → 1-Acyl-sn-glycero-3-phosphoglycerol (n-C14:1) + H+ + Tetradecenoate (n-C14:1)  (periplasm)
   Genes: WP_021820628.1

128. Lysophospholipase L1 (2-acylglycerophosphoglycerol, n-C14:1) (periplasm) (LPLIPAL1G141pp)
   1-Acyl-sn-glycero-3-phosphoglycerol (n-C14:1) + H2O → Glycerophosphoglycerol + H+ + Tetradecenoate (n-C14:1)  (periplasm)
   Genes: WP_021820186.1

129. Cardiolipin synthase (periplasmic, n-C16:0) (CLPNS160pp)
   2 Phosphatidylglycerol (dihexadecanoyl, n-C16:0) ⇌ Cardiolipin (tetrahexadecanoyl, n-C16:0) + Glycerol  (periplasm)
   Genes: WP_021817468.1 or WP_031207640.1 or WP_081694698.1

130. Cardiolipin hydrolase (periplasm, n-C16:0) (CLPNH160pp)
   Cardiolipin (tetrahexadecanoyl, n-C16:0) + H2O → H+ + 1,2-dihexadecanoyl-sn-glycerol 3-phosphate + Phosphatidylglycerol (dihexadecanoyl, n-C16:0)  (periplasm)

131. Phospholipase A2 (phosphatidate, n-C16:0) (periplasm) (PLIPA2A160pp), EC 3.1.1.4
   H2O + 1,2-dihexadecanoyl-sn-glycerol 3-phosphate → 1-hexadecanoyl-sn-glycerol 3-phosphate + H+ + Hexadecanoate (n-C16:0)  (periplasm)
   Genes: WP_021820628.1

132. Lysophospholipase L1 (2-acylglycerophosphotidate, n-C16:0) (periplasm) (LPLIPAL1A160pp), EC 3.1.1.5
   1-hexadecanoyl-sn-glycerol 3-phosphate + H2O → Glycerol 3-phosphate + H+ + Hexadecanoate (n-C16:0)  (periplasm)
   Genes: WP_021820186.1

133. Phospholipase A1 (phosphatidylglycerol, n-C16:0) (periplasm) (PLIPA1G160pp)
   H2O + Phosphatidylglycerol (dihexadecanoyl, n-C16:0) → 2-Acyl-sn-glycero-3-phosphoglycerol (n-C16:0) + H+ + Hexadecanoate (n-C16:0)  (periplasm)
   Genes: WP_021820628.1

134. Phospholipase A2 (phosphatidylglycerol, n-C16:0) (periplasm) (PLIPA2G160pp)
   H2O + Phosphatidylglycerol (dihexadecanoyl, n-C16:0) → 1-Acyl-sn-glycero-3-phosphoglycerol (n-C16:0) + H+ + Hexadecanoate (n-C16:0)  (periplasm)
   Genes: WP_021820628.1

135. Lysophospholipase L1 (2-acylglycerophosphoglycerol, n-C16:0) (periplasm) (LPLIPAL1G160pp)
   1-Acyl-sn-glycero-3-phosphoglycerol (n-C16:0) + H2O → Glycerophosphoglycerol + H+ + Hexadecanoate (n-C16:0)  (periplasm)
   Genes: WP_021820186.1

136. Cardiolipin synthase (periplasmic, n-C16:1) (CLPNS161pp)
   2 Phosphatidylglycerol (dihexadec-9-enoyl, n-C16:1) ⇌ Cardiolipin (tetrahexadec-9-enoyl, n-C16:1) + Glycerol  (periplasm)
   Genes: WP_021817468.1 or WP_031207640.1 or WP_081694698.1

137. Cardiolipin hydrolase (periplasm, n-C16:1) (CLPNH161pp)
   Cardiolipin (tetrahexadec-9-enoyl, n-C16:1) + H2O → H+ + 1,2-dihexadec-9-enoyl-sn-glycerol 3-phosphate + Phosphatidylglycerol (dihexadec-9-enoyl, n-C16:1)  (periplasm)

138. Phospholipase A2 (phosphatidate, n-C16:1) (periplasm) (PLIPA2A161pp)
   H2O + 1,2-dihexadec-9-enoyl-sn-glycerol 3-phosphate → 1-hexadec-9-enoyl-sn-glycerol 3-phosphate + H+ + Hexadecenoate (n-C16:1)  (periplasm)
   Genes: WP_021820628.1

139. Lysophospholipase L1 (2-acylglycerophosphotidate, n-C16:1) (periplasm) (LPLIPAL1A161pp)
   1-hexadec-9-enoyl-sn-glycerol 3-phosphate + H2O → Glycerol 3-phosphate + H+ + Hexadecenoate (n-C16:1)  (periplasm)
   Genes: WP_021820186.1

140. Phospholipase A1 (phosphatidylglycerol, n-C16:1) (periplasm) (PLIPA1G161pp)
   H2O + Phosphatidylglycerol (dihexadec-9-enoyl, n-C16:1) → 2-Acyl-sn-glycero-3-phosphoglycerol (n-C16:1) + H+ + Hexadecenoate (n-C16:1)  (periplasm)
   Genes: WP_021820628.1

141. Phospholipase A2 (phosphatidylglycerol, n-C16:1) (periplasm) (PLIPA2G161pp)
   H2O + Phosphatidylglycerol (dihexadec-9-enoyl, n-C16:1) → 1-Acyl-sn-glycero-3-phosphoglycerol (n-C16:1) + H+ + Hexadecenoate (n-C16:1)  (periplasm)
   Genes: WP_021820628.1

142. Lysophospholipase L1 (2-acylglycerophosphoglycerol, n-C16:1) (periplasm) (LPLIPAL1G161pp)
   1-Acyl-sn-glycero-3-phosphoglycerol (n-C16:1) + H2O → Glycerophosphoglycerol + H+ + Hexadecenoate (n-C16:1)  (periplasm)
   Genes: WP_021820186.1

143. Cardiolipin synthase (periplasmic, n-C18:0) (CLPNS180pp)
   2 Phosphatidylglycerol (dioctadecanoyl, n-C18:0) ⇌ Cardiolipin (tetraoctadecanoyl, n-C18:0) + Glycerol  (periplasm)
   Genes: WP_021817468.1 or WP_031207640.1 or WP_081694698.1

144. Cardiolipin hydrolase (periplasm, n-C18:0) (CLPNH180pp)
   Cardiolipin (tetraoctadecanoyl, n-C18:0) + H2O → H+ + 1,2-dioctadecanoyl-sn-glycerol 3-phosphate + Phosphatidylglycerol (dioctadecanoyl, n-C18:0)  (periplasm)

145. Phospholipase A2 (phosphatidate, n-C18:0) (periplasm) (PLIPA2A180pp), EC 3.1.1.4
   H2O + 1,2-dioctadecanoyl-sn-glycerol 3-phosphate → 1-octadecanoyl-sn-glycerol 3-phosphate + H+ + Octadecanoate (n-C18:0)  (periplasm)
   Genes: WP_021820628.1

146. Lysophospholipase L1 (2-acylglycerophosphotidate, n-C18:0) (periplasm) (LPLIPAL1A180pp), EC 3.1.1.5
   1-octadecanoyl-sn-glycerol 3-phosphate + H2O → Glycerol 3-phosphate + H+ + Octadecanoate (n-C18:0)  (periplasm)
   Genes: WP_021820186.1

147. Phospholipase A1 (phosphatidylglycerol, n-C18:0) (periplasm) (PLIPA1G180pp)
   H2O + Phosphatidylglycerol (dioctadecanoyl, n-C18:0) → 2-Acyl-sn-glycero-3-phosphoglycerol (n-C18:0) + H+ + Octadecanoate (n-C18:0)  (periplasm)
   Genes: WP_021820628.1

148. Phospholipase A2 (phosphatidylglycerol, n-C18:0) (periplasm) (PLIPA2G180pp)
   H2O + Phosphatidylglycerol (dioctadecanoyl, n-C18:0) → 1-Acyl-sn-glycero-3-phosphoglycerol (n-C18:0) + H+ + Octadecanoate (n-C18:0)  (periplasm)
   Genes: WP_021820628.1

149. Lysophospholipase L1 (2-acylglycerophosphoglycerol, n-C18:0) (periplasm) (LPLIPAL1G180pp)
   1-Acyl-sn-glycero-3-phosphoglycerol (n-C18:0) + H2O → Glycerophosphoglycerol + H+ + Octadecanoate (n-C18:0)  (periplasm)
   Genes: WP_021820186.1

150. Cardiolipin synthase (periplasmic, n-C18:1) (CLPNS181pp)
   2 Phosphatidylglycerol (dioctadec-11-enoyl, n-C18:1) ⇌ Cardiolipin (tetraoctadec-11-enoyl, n-C18:1) + Glycerol  (periplasm)
   Genes: WP_021817468.1 or WP_031207640.1 or WP_081694698.1

151. Cardiolipin hydrolase (periplasm, n-C18:1) (CLPNH181pp)
   Cardiolipin (tetraoctadec-11-enoyl, n-C18:1) + H2O → H+ + 1,2-dioctadec-11-enoyl-sn-glycerol 3-phosphate + Phosphatidylglycerol (dioctadec-11-enoyl, n-C18:1)  (periplasm)

152. Phospholipase A2 (phosphatidate, n-C18:1) (periplasm) (PLIPA2A181pp)
   H2O + 1,2-dioctadec-11-enoyl-sn-glycerol 3-phosphate → 1-octadec-11-enoyl-sn-glycerol 3-phosphate + H+ + Octadecenoate (n-C18:1)  (periplasm)
   Genes: WP_021820628.1

153. Lysophospholipase L1 (2-acylglycerophosphotidate, n-C18:1) (periplasm) (LPLIPAL1A181pp)
   1-octadec-11-enoyl-sn-glycerol 3-phosphate + H2O → Glycerol 3-phosphate + H+ + Octadecenoate (n-C18:1)  (periplasm)
   Genes: WP_021820186.1

154. Phospholipase A1 (phosphatidylglycerol, n-C18:1) (periplasm) (PLIPA1G181pp)
   H2O + Phosphatidylglycerol (dioctadec-11-enoyl, n-C18:1) → 2-Acyl-sn-glycero-3-phosphoglycerol (n-C18:1) + H+ + Octadecenoate (n-C18:1)  (periplasm)
   Genes: WP_021820628.1

155. Phospholipase A2 (phosphatidylglycerol, n-C18:1) (periplasm) (PLIPA2G181pp)
   H2O + Phosphatidylglycerol (dioctadec-11-enoyl, n-C18:1) → 1-Acyl-sn-glycero-3-phosphoglycerol (n-C18:1) + H+ + Octadecenoate (n-C18:1)  (periplasm)
   Genes: WP_021820628.1

156. Lysophospholipase L1 (2-acylglycerophosphoglycerol, n-C18:1) (periplasm) (LPLIPAL1G181pp)
   1-Acyl-sn-glycero-3-phosphoglycerol (n-C18:1) + H2O → Glycerophosphoglycerol + H+ + Octadecenoate (n-C18:1)  (periplasm)
   Genes: WP_021820186.1

157. Phosphatidylglycerol phosphate phosphatase (periplasm, n-C14:0) (PGPP140pp)
   H2O + Phosphatidylglycerophosphate (ditetradecanoyl, n-C14:0) → Phosphatidylglycerol (ditetradecanoyl, n-C14:0) + Phosphate  (periplasm)
   Genes: WP_021817907.1

158. Phosphatidylglycerol phosphate phosphatase (periplasm, n-C14:1) (PGPP141pp)
   H2O + Phosphatidylglycerophosphate (ditetradec-7-enoyl, n-C14:1) → Phosphatidylglycerol (ditetradec-7-enoyl, n-C14:1) + Phosphate  (periplasm)
   Genes: WP_021817907.1

159. Phosphatidylglycerol phosphate phosphatase (periplasm, n-C16:0) (PGPP160pp), EC 3.1.3.27
   H2O + Phosphatidylglycerophosphate (dihexadecanoyl, n-C16:0) → Phosphatidylglycerol (dihexadecanoyl, n-C16:0) + Phosphate  (periplasm)
   Genes: WP_021817907.1 or WP_021820203.1

160. Phosphatidylglycerol phosphate phosphatase (periplasm, n-C16:1) (PGPP161pp), EC 3.1.3.27
   H2O + Phosphatidylglycerophosphate (dihexadec-9-enoyl, n-C16:1) → Phosphatidylglycerol (dihexadec-9-enoyl, n-C16:1) + Phosphate  (periplasm)
   Genes: WP_021817907.1 or WP_021820203.1

161. Phosphatidylglycerol phosphate phosphatase (periplasm, n-C18:0) (PGPP180pp), EC 3.1.3.27
   H2O + Phosphatidylglycerophosphate (dioctadecanoyl, n-C18:0) → Phosphatidylglycerol (dioctadecanoyl, n-C18:0) + Phosphate  (periplasm)
   Genes: WP_021817907.1 or WP_021820203.1

162. Phosphatidylglycerol phosphate phosphatase (periplasm, n-C18:1) (PGPP181pp), EC 3.1.3.27
   H2O + Phosphatidylglycerophosphate (dioctadec-11-enoyl, n-C18:1) → Phosphatidylglycerol (dioctadec-11-enoyl, n-C18:1) + Phosphate  (periplasm)
   Genes: WP_021817907.1 or WP_021820203.1

163. Phospholipase A1 (phosphatidylethanolamine, n-C12:0) (periplasm) (PLIPA1E120pp)
   H2O + Phosphatidylethanolamine (didodecanoyl, n-C12:0) → 2-Acyl-sn-glycero-3-phosphoethanolamine (n-C12:0) + Dodecanoate (n-C12:0) + H+  (periplasm)
   Genes: WP_021820628.1

164. Phospholipase A1 (phosphatidylethanolamine, n-C14:0) (periplasm) (PLIPA1E140pp)
   H2O + Phosphatidylethanolamine (ditetradecanoyl, n-C14:0) → 2-Acyl-sn-glycero-3-phosphoethanolamine (n-C14:0) + H+ + Tetradecanoate (n-C14:0)  (periplasm)
   Genes: WP_021820628.1

165. Phospholipase A1 (phosphatidylethanolamine, n-C14:1) (periplasm) (PLIPA1E141pp)
   H2O + Phosphatidylethanolamine (ditetradec-7-enoyl, n-C14:1) → 2-Acyl-sn-glycero-3-phosphoethanolamine (n-C14:1) + H+ + Tetradecenoate (n-C14:1)  (periplasm)
   Genes: WP_021820628.1

166. Phospholipase A1 (phosphatidylethanolamine, n-C16:0) (periplasm) (PLIPA1E160pp), EC 3.1.1.32
   H2O + Phosphatidylethanolamine (dihexadecanoyl, n-C16:0) → 2-Acyl-sn-glycero-3-phosphoethanolamine (n-C16:0) + H+ + Hexadecanoate (n-C16:0)  (periplasm)
   Genes: WP_021820628.1

167. Phospholipase A1 (phosphatidylethanolamine, n-C16:1) (periplasm) (PLIPA1E161pp)
   H2O + Phosphatidylethanolamine (dihexadec-9enoyl, n-C16:1) → 2-Acyl-sn-glycero-3-phosphoethanolamine (n-C16:1) + H+ + Hexadecenoate (n-C16:1)  (periplasm)
   Genes: WP_021820628.1

168. Phospholipase A1 (phosphatidylethanolamine, n-C18:0) (periplasm) (PLIPA1E180pp), EC 3.1.1.32
   H2O + Phosphatidylethanolamine (dioctadecanoyl, n-C18:0) → 2-Acyl-sn-glycero-3-phosphoethanolamine (n-C18:0) + H+ + Octadecanoate (n-C18:0)  (periplasm)
   Genes: WP_021820628.1

169. Phospholipase A1 (phosphatidylethanolamine, n-C18:1) (periplasm) (PLIPA1E181pp)
   H2O + Phosphatidylethanolamine (dioctadec-11-enoyl, n-C18:1) → 2-Acyl-sn-glycero-3-phosphoethanolamine (n-C18:1) + H+ + Octadecenoate (n-C18:1)  (periplasm)
   Genes: WP_021820628.1

170. Phospholipase A2 (phosphatidylethanolamine, n-C12:0) (periplasm) (PLIPA2E120pp)
   H2O + Phosphatidylethanolamine (didodecanoyl, n-C12:0) → 1-Acyl-sn-glycero-3-phosphoethanolamine (n-C12:0) + Dodecanoate (n-C12:0) + H+  (periplasm)
   Genes: WP_021820628.1

171. Lysophospholipase L1 (2-acylglycerophosphoethanolamine, n-C12:0) (periplasm) (LPLIPAL1E120pp)
   1-Acyl-sn-glycero-3-phosphoethanolamine (n-C12:0) + H2O → Dodecanoate (n-C12:0) + Sn-Glycero-3-phosphoethanolamine + H+  (periplasm)
   Genes: WP_021820186.1

172. Phospholipase A2 (phosphatidylethanolamine, n-C14:0) (periplasm) (PLIPA2E140pp)
   H2O + Phosphatidylethanolamine (ditetradecanoyl, n-C14:0) → 1-Acyl-sn-glycero-3-phosphoethanolamine (n-C14:0) + H+ + Tetradecanoate (n-C14:0)  (periplasm)
   Genes: WP_021820628.1

173. Lysophospholipase L1 (2-acylglycerophosphoethanolamine, n-C14:0) (periplasm) (LPLIPAL1E140pp)
   1-Acyl-sn-glycero-3-phosphoethanolamine (n-C14:0) + H2O → Sn-Glycero-3-phosphoethanolamine + H+ + Tetradecanoate (n-C14:0)  (periplasm)
   Genes: WP_021820186.1

174. Phospholipase A2 (phosphatidylethanolamine, n-C14:1) (periplasm) (PLIPA2E141pp)
   H2O + Phosphatidylethanolamine (ditetradec-7-enoyl, n-C14:1) → 1-Acyl-sn-glycero-3-phosphoethanolamine (n-C14:1) + H+ + Tetradecenoate (n-C14:1)  (periplasm)
   Genes: WP_021820628.1

175. Lysophospholipase L1 (2-acylglycerophosphoethanolamine, n-C14:1) (periplasm) (LPLIPAL1E141pp)
   1-Acyl-sn-glycero-3-phosphoethanolamine (n-C14:1) + H2O → Sn-Glycero-3-phosphoethanolamine + H+ + Tetradecenoate (n-C14:1)  (periplasm)
   Genes: WP_021820186.1

176. Phospholipase A2 (phosphatidylethanolamine, n-C16:0) (periplasm) (PLIPA2E160pp)
   H2O + Phosphatidylethanolamine (dihexadecanoyl, n-C16:0) → 1-Acyl-sn-glycero-3-phosphoethanolamine (n-C16:0) + H+ + Hexadecanoate (n-C16:0)  (periplasm)
   Genes: WP_021820628.1

177. Lysophospholipase L1 (2-acylglycerophosphoethanolamine, n-C16:0) (periplasm) (LPLIPAL1E160pp)
   1-Acyl-sn-glycero-3-phosphoethanolamine (n-C16:0) + H2O → Sn-Glycero-3-phosphoethanolamine + H+ + Hexadecanoate (n-C16:0)  (periplasm)
   Genes: WP_021820186.1

178. Phospholipase A2 (phosphatidylethanolamine, n-C16:1) (periplasm) (PLIPA2E161pp)
   H2O + Phosphatidylethanolamine (dihexadec-9enoyl, n-C16:1) → 1-Acyl-sn-glycero-3-phosphoethanolamine (n-C16:1) + H+ + Hexadecenoate (n-C16:1)  (periplasm)
   Genes: WP_021820628.1

179. Lysophospholipase L1 (2-acylglycerophosphoethanolamine, n-C16:1) (periplasm) (LPLIPAL1E161pp)
   1-Acyl-sn-glycero-3-phosphoethanolamine (n-C16:1) + H2O → Sn-Glycero-3-phosphoethanolamine + H+ + Hexadecenoate (n-C16:1)  (periplasm)
   Genes: WP_021820186.1

180. Phospholipase A2 (phosphatidylethanolamine, n-C18:0) (periplasm) (PLIPA2E180pp)
   H2O + Phosphatidylethanolamine (dioctadecanoyl, n-C18:0) → 1-Acyl-sn-glycero-3-phosphoethanolamine (n-C18:0) + H+ + Octadecanoate (n-C18:0)  (periplasm)
   Genes: WP_021820628.1

181. Lysophospholipase L1 (2-acylglycerophosphoethanolamine, n-C18:0) (periplasm) (LPLIPAL1E180pp)
   1-Acyl-sn-glycero-3-phosphoethanolamine (n-C18:0) + H2O → Sn-Glycero-3-phosphoethanolamine + H+ + Octadecanoate (n-C18:0)  (periplasm)
   Genes: WP_021820186.1

182. Phospholipase A2 (phosphatidylethanolamine, n-C18:1) (periplasm) (PLIPA2E181pp)
   H2O + Phosphatidylethanolamine (dioctadec-11-enoyl, n-C18:1) → 1-Acyl-sn-glycero-3-phosphoethanolamine (n-C18:1) + H+ + Octadecenoate (n-C18:1)  (periplasm)
   Genes: WP_021820628.1

183. Lysophospholipase L1 (2-acylglycerophosphoethanolamine, n-C18:1) (periplasm) (LPLIPAL1E181pp)
   1-Acyl-sn-glycero-3-phosphoethanolamine (n-C18:1) + H2O → Sn-Glycero-3-phosphoethanolamine + H+ + Octadecenoate (n-C18:1)  (periplasm)
   Genes: WP_021820186.1